Novobiocin biosynthesis - Mycobacterium haemophilum
KEGG pathway mhad00401
Organism: Mycobacterium haemophilum (Prokaryotes > Bacteria > Actinomycetota > Mycobacterium)
Projected from a reference pathway through KEGG orthologs, so not all of it need apply to this organism.
Class: Metabolism > Biosynthesis of other secondary metabolites

## Reactions
L-Tyrosine <=> 3-(4-Hydroxyphenyl)pyruvate. L-Tyrosine + 2-Oxoglutarate <=> 3-(4-Hydroxyphenyl)pyruvate + L-Glutamate (R00734, EC 2.6.1.9). Catalysed by histidinol-phosphate aminotransferase: B586_03185, B586_09985, B586_12790, B586_15285, B586_18525.
Prephenate => 3-(4-Hydroxyphenyl)pyruvate. Prephenate + NAD+ <=> 3-(4-Hydroxyphenyl)pyruvate + CO2 + NADH + H+ (R01728, EC 1.3.1.12). Catalysed by prephenate dehydrogenase: B586_03410.

## Compounds on the reference map, across all species
L-Tyrosine; L-Proline; Prephenate; 3-(4-Hydroxyphenyl)pyruvate; Coumermycin A1; Novobiocin; Clorobiocin; 3-Dimethylallyl-4-hydroxyphenylpyruvate; 3-Dimethylallyl-4-hydroxymandelic acid; 3-Dimethylallyl-4-hydroxybenzoate; 3-Dimethylallyl-4-hydroxybenzaldehyde; 3-Dimethylallyl-beta-hydroxy-L-tyrosyl-[pcp]; L-Tyrosyl-[pcp]; beta-Hydroxy-L-tyrosyl-[pcp]; beta-Keto-L-tyrosyl-[pcp]; 2-Hydroxy-beta-keto-L-tyrosyl-[pcp]; 3-Amino-4,7-dihydroxycoumarin; 3-Amino-4,7-dihydroxy-8-chlorocoumarin; L-Prolyl-[pcp]; Chlorobiocic acid; Novclobiocin 105; Novclobiocin 104; Novobiocic acid; Demethyldecarbamoylnovobiocin; Decarbamoylnovobiocin; 3-Methylpyrrole-2,4-dicarboxylic acid; Coumermic acid; Coumermycin D; dTDP-5-dimethyl-L-lyxose; Pyrrole-2-carbonyl-[pcp]; 8-Demethylnovobiocic acid; 5-[[(4,7-Dihydroxy-2-oxo-2H-1-benzopyran-3-yl)amino]carbonyl]-4-methyl-1H-pyrrole-3-carboxylate

## Related pathways
Arginine and proline metabolism; Phenylalanine, tyrosine and tryptophan biosynthesis; Polyketide sugar unit biosynthesis
